One subsystem of AGORA2 Collinsella aerofaciens ERR2230156, a genome-scale metabolic model of Collinsella aerofaciens ERR2230156, version 2.01: 7 reactions and 6 genes.

reaction | equation | compartment | EC | gene rule | PMID
Erythrose 4-phosphate dehydrogenase | D-Erythrose 4-phosphate + H2O + NAD+ ⇌ 4-Phospho-D-erythronate + 2 H+ + NADH | cytosol | 1.2.1.72 | ERR2230156.contigs.RAST.CDS.367 | -
Pyridoxine biosynthesis glutamine amidotransferase | Glyceraldehyde 3-phosphate + L-glutamine + D-ribulose 5-phosphate(2-) → L-glutamate + 3 H2O + H+ + phosphate + Pyridoxal 5-phosphate | cytosol | 2.4.2.- | ERR2230156.contigs.RAST.CDS.1421 or ERR2230156.contigs.RAST.CDS.1420 | -
O-Phospho-4-hydroxy-L-threonine:2-oxoglutarate aminotransferase | L-glutamate + 2-Oxo-3-hydroxy-4-phosphobutanoate ⇌ 2-Oxoglutarate + O-Phospho-4-hydroxy-L-threonine | cytosol | 2.6.1.52 | ERR2230156.contigs.RAST.CDS.168 | -
4-Hydroxy-L-threonine synthase | H2O + O-Phospho-4-hydroxy-L-threonine → 4-Hydroxy-L-threonine + phosphate | cytosol | 4.2.3.1 | ERR2230156.contigs.RAST.CDS.1178 | -
Pyridoxamine Kinase | ATP + Pyridoxamine → ADP + H+ + Pyridoxamine 5-phosphate | cytosol | 2.7.1.35 | ERR2230156.contigs.RAST.CDS.1816 | -
Pyridoxal Kinase | ATP + Pyridoxal → ADP + H+ + Pyridoxal 5-phosphate | cytosol | 2.7.1.35 | ERR2230156.contigs.RAST.CDS.1816 | -
Pyridoxine Kinase | ATP + Pyridoxine → ADP + H+ + Pyridoxine 5-phosphate | cytosol | 2.7.1.35 | ERR2230156.contigs.RAST.CDS.1816 | -

Subsystem: Vitamin B6 metabolism